5-phospho-alpha-D-ribose 1-diphosphate biosynthesis in Maritimibacter alkaliphilus HTCC2654

Class: Metabolic intermediate biosynthesis. Proteins placed by automatic annotation (unreviewed entries).

Sub-pathway: 5-phospho-alpha-D-ribose 1-diphosphate from D-ribose 5-phosphate (route I)
Step 1 of 1: ribose-phosphate diphosphokinase (EC 2.7.6.1). Genes: prs (RB2654_19913, A3VAE3)
  D-ribose 5-phosphate + ATP = 5-phospho-alpha-D-ribose 1-diphosphate + AMP + H(+) [RHEA:15609]

Sub-pathway: 5-phospho-alpha-D-ribose 1-diphosphate from D-ribose 5-phosphate (route II)
Step 3 of 3: ribose 1,5-bisphosphate phosphokinase (EC 2.7.4.23). Genes: phnN (RB2654_09719, A3VEK0)
  alpha-D-ribose 1,5-bisphosphate + ATP = 5-phospho-alpha-D-ribose 1-diphosphate + ADP [RHEA:20109]

Not placed at a step:
Member: phosphopentomutase (EC 5.4.2.7). Genes: deoB (RB2654_20828, A3VAX6)
  alpha-D-ribose 1-phosphate = D-ribose 5-phosphate [RHEA:18793]
  2-deoxy-alpha-D-ribose 1-phosphate = 2-deoxy-D-ribose 5-phosphate [RHEA:27658]
